Chorismate biosynthesis in Companilactobacillus suantsaicola

Class: Metabolic intermediate biosynthesis. Proteins placed by automatic annotation (unreviewed entries).

Sub-pathway: chorismate from D-erythrose 4-phosphate and phosphoenolpyruvate
Step 6 of 7: 3-phosphoshikimate 1-carboxyvinyltransferase (EC 2.5.1.19). Genes: aroA (EGT49_00450, A0A4Z0JSA9)
  3-phosphoshikimate + phosphoenolpyruvate = 5-O-(1-carboxyvinyl)-3-phosphoshikimate + phosphate [RHEA:21256]
